toxoflavin biosynthesis in Scytosiphon promiscuus
Subsystem of 16bestgem Scytosiphon promiscuus MALE, a genome-scale metabolic model of Scytosiphon promiscuus. It holds 4 reactions and 8 genes.

1. GTP 7,8-8,9-dihydrolase (pyrophosphate-forming) (GTP-CYCLOHYDRO-II-RXN)
   4 H2O + GTP -> 3 H+ + 2 phosphate + 2,5-diamino-6-(5-phospho-D-ribosylamino)pyrimidin-4(3H)-one + formate  (cytosol)
   Genes: (S_promiscuus_M_contig2_5654_1) or (S_promiscuus_M_contig13_2279_1) or (S_promiscuus_M_contig8_17910_1) or (S_promiscuus_M_contig26_7498_1) or (S_promiscuus_M_contig41_13047_1) or (S_promiscuus_M_contig37_11344_1)

2. 2,5-Diamino-6-hydroxy-4-(5-phosphoribosylamino)-pyrimidine (RIBOFLAVINSYNDEAM-RXN)
   H+ + H2O + 2,5-diamino-6-(5-phospho-D-ribosylamino)pyrimidin-4(3H)-one -> 5-amino-6-(5-phospho-D-ribosylamino)uracil + ammonium  (cytosol)
   Genes: (S_promiscuus_M_contig26_7498_1) or (S_promiscuus_M_contig41_13047_1) or (S_promiscuus_M_contig40_12872_1)

3. 5-amino-6-(5-phosphoribosylamino)uracil reductase (RIBOFLAVINSYNREDUC-RXN)
   5-amino-6-(5-phospho-D-ribosylamino)uracil + NADPH + H+ -> 5-amino-6-(5-phospho-D-ribitylamino)uracil + NADP+  (cytosol)
   Genes: (S_promiscuus_M_contig41_13047_1) or (S_promiscuus_M_contig26_7498_1) or (S_promiscuus_M_contig40_12872_1)

4. pyrimidine phosphatase (RIBOPHOSPHAT-RXN)
   5-amino-6-(5-phospho-D-ribitylamino)uracil + H2O -> 5-amino-6-(D-ribitylamino)uracil + phosphate  (cytosol)
   Genes: S_promiscuus_M_contig1_561_1

Genes: S_promiscuus_M_contig2_5654_1, S_promiscuus_M_contig13_2279_1, S_promiscuus_M_contig8_17910_1, S_promiscuus_M_contig26_7498_1, S_promiscuus_M_contig41_13047_1, S_promiscuus_M_contig37_11344_1, S_promiscuus_M_contig40_12872_1, S_promiscuus_M_contig1_561_1